Pyrimidine metabolism - Deinococcus rubellus
KEGG pathway drb00240
Organism: Deinococcus rubellus (Prokaryotes > Bacteria > Deinococcota > Deinococcus)
Derived from the reference map by orthology, which does not show that the pathway is active here.
Class: Metabolism > Nucleotide metabolism

## Pyrimidine ribonucleotide biosynthesis, UMP => UDP/UTP,CDP/CTP (module M00052, complete in this genome)
Step 1: UMP <=> UDP. ATP + UMP <=> ADP + UDP (R00158, EC 2.7.4.22). Catalysed by uridylate kinase: pyrH (N0D28_08935).
Step 2: UDP <=> UTP. ATP + UDP <=> ADP + UTP (R00156, EC 2.7.4.6). Catalysed by nucleoside-diphosphate kinase: ndk (N0D28_10770).
Step 3: UTP => CTP. ATP + UTP + Ammonia <=> ADP + Orthophosphate + CTP (R00571, EC 6.3.4.2). Catalysed by CTP synthase: N0D28_08895. Alternatively: ATP + UTP + L-Glutamine + H2O <=> ADP + Orthophosphate + CTP + L-Glutamate (R00573, EC 6.3.4.2). Catalysed by CTP synthase: N0D28_08895.
Step 4: CTP <=> CDP. ATP + CDP <=> ADP + CTP (R00570, EC 2.7.4.6). Catalysed by nucleoside-diphosphate kinase: ndk.

## Deoxyribonucleotide biosynthesis, ADP/GDP/CDP/UDP => dATP/dGTP/dCTP/dUTP (module M00053, complete in this genome)
Step 1: ADP => dADP. dADP + Thioredoxin disulfide + H2O <=> Thioredoxin + ADP (R02017, EC 1.17.4.1). Catalysed by ribonucleoside-diphosphate reductase alpha chain: N0D28_15060, nrdE (N0D28_15370); ribonucleoside-diphosphate reductase beta chain: N0D28_15375.
Step 2: dADP => dATP. ATP + dADP <=> ADP + dATP (R01137, EC 2.7.4.6). Catalysed by nucleoside-diphosphate kinase: ndk.
Step 3: New starting compound: GDP => dGDP. dGDP + Thioredoxin disulfide + H2O <=> GDP + Thioredoxin (R02019, EC 1.17.4.1). Catalysed by ribonucleoside-diphosphate reductase alpha chain: N0D28_15060, nrdE; ribonucleoside-diphosphate reductase beta chain: N0D28_15375.
Step 4: dGDP => dGTP. ATP + dGDP <=> ADP + dGTP (R01857, EC 2.7.4.6). Catalysed by nucleoside-diphosphate kinase: ndk.
Step 5: New starting compound: CDP => dCDP. dCDP + Thioredoxin disulfide + H2O <=> Thioredoxin + CDP (R02024, EC 1.17.4.1). Catalysed by ribonucleoside-diphosphate reductase alpha chain: N0D28_15060, nrdE; ribonucleoside-diphosphate reductase beta chain: N0D28_15375.
Step 6: dCDP <=> dCTP. ATP + dCDP <=> ADP + dCTP (R02326, EC 2.7.4.6). Catalysed by nucleoside-diphosphate kinase: ndk.
Step 7: New starting compound: UDP => dUDP. dUDP + Thioredoxin disulfide + H2O <=> Thioredoxin + UDP (R02018, EC 1.17.4.1). Catalysed by ribonucleoside-diphosphate reductase alpha chain: N0D28_15060, nrdE; ribonucleoside-diphosphate reductase beta chain: N0D28_15375.
Step 8: dUDP <=> dUTP. ATP + dUDP <=> ADP + dUTP (R02331, EC 2.7.4.6). Catalysed by nucleoside-diphosphate kinase: ndk.

## De novo pyrimidine biosynthesis, glutamine (+ PRPP) => UMP (module M00051, partly present)
Step 1: L-Glutamine => Carbamoyl phosphate. 2 ATP + L-Glutamine + HCO3- + H2O <=> 2 ADP + Orthophosphate + L-Glutamate + Carbamoyl phosphate (R00575, EC 6.3.5.5). Catalysed by carbamoyl-phosphate synthase large subunit: carB (N0D28_14275); carbamoyl-phosphate synthase small subunit: carA (N0D28_10540).
Step 2: Carbamoyl phosphate => N-Carbamoyl-L-aspartate. Carbamoyl phosphate + L-Aspartate <=> Orthophosphate + N-Carbamoyl-L-aspartate (R01397, EC 2.1.3.2). Catalysed by aspartate carbamoyltransferase catalytic subunit: N0D28_04420.
Step 3: N-Carbamoyl-L-aspartate <=> (S)-Dihydroorotate. (S)-Dihydroorotate + H2O <=> N-Carbamoyl-L-aspartate (R01993, EC 3.5.2.3). Catalysed by dihydroorotase: N0D28_04415.
Step 4: (S)-Dihydroorotate <=> Orotate. (S)-Dihydroorotate + Quinone <=> Orotate + Hydroquinone (R01868, EC 1.3.5.2). Catalysed by dihydroorotate dehydrogenase: N0D28_08615.
Step 5: Orotate + 5-Phospho-alpha-D-ribose 1-diphosphate <=> Orotidine 5'-phosphate. Orotidine 5'-phosphate + Diphosphate <=> Orotate + 5-Phospho-alpha-D-ribose 1-diphosphate (R01870, EC 2.4.2.10). Catalysed by orotate phosphoribosyltransferase: pyrE (N0D28_10780).
Step 6: Orotidine 5'-phosphate => UMP. Orotidine 5'-phosphate <=> UMP + CO2 (R00965, EC 4.1.1.23). Catalysed by orotidine-5'-phosphate decarboxylase: pyrF (N0D28_12400).

## Pyrimidine deoxyribonucleotide biosynthesis, UDP => dTTP (module M00938, partly present)
Step 1: UDP => dUDP. Reaction R02018 (N0D28_15060, nrdE, N0D28_15375), as in step 7 of module M00053.
Step 2: dUDP <=> dUTP. Reaction R02331 (ndk), as in step 8 of module M00053.
Step 3: dUTP => dUMP. Reaction R02100. No gene is listed for this step.
Step 4: dUMP => dTMP. 5,10-Methylenetetrahydrofolate + dUMP + NADPH + H+ <=> Tetrahydrofolate + dTMP + NADP+ (R06613, EC 2.1.1.148). Catalysed by thymidylate synthase (FAD): thyX (N0D28_08765).
Step 5: dTMP => dTDP. ATP + dTMP <=> ADP + dTDP (R02094, EC 2.7.4.9). Catalysed by dTMP kinase: tmk (N0D28_11365).
Step 6: dTDP <=> dTTP. ATP + dTDP <=> ADP + dTTP (R02093, EC 2.7.4.6). Catalysed by nucleoside-diphosphate kinase: ndk.

## Further reactions
- Uracil => UMP. UMP + Diphosphate <=> Uracil + 5-Phospho-alpha-D-ribose 1-diphosphate (R00966, EC 2.4.2.9). Catalysed by uracil phosphoribosyltransferase: upp (N0D28_06300); pyrimidine operon attenuation protein / uracil phosphoribosyltransferase: pyrR (N0D28_04425).
- UMP => Uridine. UMP + H2O <=> Uridine + Orthophosphate (R00963, EC 3.1.3.5). Catalysed by 5'/3'-nucleotidase: surE (N0D28_00140); 5'-nucleotidase / UDP-sugar diphosphatase: N0D28_01295.
- Uridine => UMP. ATP + Uridine <=> ADP + UMP (R00964, EC 2.7.1.48). Catalysed by uridine kinase: udk (N0D28_02315).
- Uracil <=> Pseudouridine 5'-phosphate. Uracil + D-Ribose 5-phosphate <=> Pseudouridine 5'-phosphate + H2O (R01055, EC 4.2.1.70). Catalysed by pseudouridylate synthase: N0D28_05440.
- Uridine => UMP. UTP + Uridine <=> UDP + UMP (R00967). Catalysed by uridine kinase: udk.
- Uridine => UMP. GTP + Uridine <=> GDP + UMP (R00968, EC 2.7.1.48). Catalysed by uridine kinase: udk.
- Uridine => UMP. ITP + Uridine <=> IDP + UMP (R00970). Catalysed by uridine kinase: udk.
- Uridine <=> Uracil. Uridine + Orthophosphate <=> Uracil + alpha-D-Ribose 1-phosphate (R01876, EC 2.4.2.2). Catalysed by pyrimidine-nucleoside phosphorylase: N0D28_01890.
- Uridine => UMP. dGTP + Uridine <=> dGDP + UMP (R01880). Catalysed by uridine kinase: udk.
- Uridine => UMP. dTTP + Uridine <=> dTDP + UMP (R02097). Catalysed by uridine kinase: udk.
- Uridine => UMP. dCTP + Uridine <=> dCDP + UMP (R02327). Catalysed by uridine kinase: udk.
- Uridine => UMP. dUTP + Uridine <=> dUDP + UMP (R02332). Catalysed by uridine kinase: udk.
- dUMP => dUDP. ATP + dUMP <=> ADP + dUDP (R02098, EC 2.7.4.9). Catalysed by dTMP kinase: tmk.
- dUMP => Deoxyuridine. dUMP + H2O <=> Deoxyuridine + Orthophosphate (R02102, EC 3.1.3.5). Catalysed by 5'/3'-nucleotidase: surE; 5'-nucleotidase / UDP-sugar diphosphatase: N0D28_01295.
- Deoxyuridine => dUMP. ATP + Deoxyuridine <=> ADP + dUMP (R02099, EC 2.7.1.21). Catalysed by thymidine kinase: N0D28_11710.
- Deoxyuridine <=> Uracil. Deoxyuridine + Orthophosphate <=> Uracil + 2-Deoxy-D-ribose 1-phosphate (R02484, EC 2.4.2.2). Catalysed by pyrimidine-nucleoside phosphorylase: N0D28_01890.
- dTMP => Thymidine. dTMP + H2O <=> Thymidine + Orthophosphate (R01569, EC 3.1.3.5). Catalysed by 5'/3'-nucleotidase: surE; 5'-nucleotidase / UDP-sugar diphosphatase: N0D28_01295.
- Thymidine => dTMP. ATP + Thymidine <=> ADP + dTMP (R01567, EC 2.7.1.21). Catalysed by thymidine kinase: N0D28_11710.
- Thymidine <=> Thymine + 2-Deoxy-D-ribose 1-phosphate. Thymidine + Orthophosphate <=> Thymine + 2-Deoxy-D-ribose 1-phosphate (R01570, EC 2.4.2.2). Catalysed by pyrimidine-nucleoside phosphorylase: N0D28_01890.
- dTTP => dTMP. dTTP + H2O <=> dTMP + Diphosphate (R11323, EC 3.6.1.-). Catalysed by nucleoside triphosphate pyrophosphatase: N0D28_11410.
- UTP => UMP. UTP + H2O <=> UMP + Diphosphate (R00662, EC 3.6.1.-). Catalysed by nucleoside triphosphate pyrophosphatase: N0D28_11410.
- CTP => CMP. CTP + H2O <=> CMP + Diphosphate (R00515, EC 3.6.1.-). Catalysed by nucleoside triphosphate pyrophosphatase: N0D28_11410.
- Cytosine <=> Cytidine. Cytidine + Orthophosphate <=> Cytosine + alpha-D-Ribose 1-phosphate (R02296, EC 2.4.2.2). Catalysed by pyrimidine-nucleoside phosphorylase: N0D28_01890.
- Cytidine => CMP. ATP + Cytidine <=> ADP + CMP (R00513, EC 2.7.1.48). Catalysed by uridine kinase: udk.
- CMP => Cytidine. CMP + H2O <=> Cytidine + Orthophosphate (R00511, EC 3.1.3.5). Catalysed by 5'/3'-nucleotidase: surE; 5'-nucleotidase / UDP-sugar diphosphatase: N0D28_01295.
- Cytidine => CMP. UTP + Cytidine <=> UDP + CMP (R00516). Catalysed by uridine kinase: udk.
- CMP <=> CDP. ATP + CMP <=> ADP + CDP (R00512, EC 2.7.4.25). Catalysed by CMP/dCMP kinase: cmk (N0D28_04235).
- dCMP => Deoxycytidine. dCMP + H2O <=> Deoxycytidine + Orthophosphate (R01664, EC 3.1.3.5). Catalysed by 5'/3'-nucleotidase: surE; 5'-nucleotidase / UDP-sugar diphosphatase: N0D28_01295.
- dCMP <=> dCDP. ATP + dCMP <=> ADP + dCDP (R01665, EC 2.7.4.25). Catalysed by CMP/dCMP kinase: cmk.
- 2'-Deoxy-5-hydroxymethylcytidine-5'-diphosphate => 2'-Deoxy-5-hydroxymethylcytidine-5'-triphosphate. 2'-Deoxy-5-hydroxymethylcytidine-5'-diphosphate + ATP <=> 2'-Deoxy-5-hydroxymethylcytidine-5'-triphosphate + ADP (R00139, EC 2.7.4.6). Catalysed by nucleoside-diphosphate kinase: ndk.
- Deoxycytidine => Deoxyuridine. Deoxycytidine + H2O <=> Deoxyuridine + Ammonia (R02485, EC 3.5.4.5). Catalysed by cytidine deaminase: cdd (N0D28_06330).
- dCTP => dUTP. dCTP + H2O <=> dUTP + Ammonia (R02325, EC 3.5.4.13). Catalysed by dCTP deaminase: dcd (N0D28_06405).
- Cytidine => CMP. GTP + Cytidine <=> GDP + CMP (R00517, EC 2.7.1.48). Catalysed by uridine kinase: udk.
- Cytidine => CMP. dATP + Cytidine <=> dADP + CMP (R01548). Catalysed by uridine kinase: udk.
- Cytidine => Uridine. Cytidine + H2O <=> Uridine + Ammonia (R01878, EC 3.5.4.5). Catalysed by cytidine deaminase: cdd.
- Cytidine => CMP. dGTP + Cytidine <=> dGDP + CMP (R02091). Catalysed by uridine kinase: udk.
- Cytidine => CMP. dCTP + Cytidine <=> dCDP + CMP (R02371). Catalysed by uridine kinase: udk.
- Cytidine => CMP. dUTP + Cytidine <=> dUDP + CMP (R02372). Catalysed by uridine kinase: udk.
- 2',3'-Cyclic UMP => 3'-UMP. 2',3'-Cyclic UMP + H2O <=> 3'-UMP (R03538, EC 3.1.4.16). Catalysed by 2',3'-cyclic-nucleotide 2'-phosphodiesterase / 3'-nucleotidase: cpdB (N0D28_14850); 2',3'-cyclic-nucleotide 2'-phosphodiesterase / phosphoenolpyruvate phosphatase: N0D28_07710.
- 3'-UMP => Uridine. 3'-UMP + H2O <=> Uridine + Orthophosphate (R01877, EC 3.1.3.6). Catalysed by 2',3'-cyclic-nucleotide 2'-phosphodiesterase / 3'-nucleotidase: cpdB; 5'/3'-nucleotidase: surE.
- 2',3'-Cyclic CMP => 3'-CMP. 2',3'-Cyclic CMP + H2O <=> 3'-CMP (R03929, EC 3.1.4.16). Catalysed by 2',3'-cyclic-nucleotide 2'-phosphodiesterase / 3'-nucleotidase: cpdB; 2',3'-cyclic-nucleotide 2'-phosphodiesterase / phosphoenolpyruvate phosphatase: N0D28_07710.
- 3'-CMP => Cytidine. 3'-CMP + H2O <=> Cytidine + Orthophosphate (R02370, EC 3.1.3.6). Catalysed by 2',3'-cyclic-nucleotide 2'-phosphodiesterase / 3'-nucleotidase: cpdB; 5'/3'-nucleotidase: surE.

## Modules complete in this genome
- Pyrimidine ribonucleotide biosynthesis, UMP => UDP/UTP,CDP/CTP (M00052)
- Deoxyribonucleotide biosynthesis, ADP/GDP/CDP/UDP => dATP/dGTP/dCTP/dUTP (M00053)
